5-phospho-alpha-D-ribose 1-diphosphate biosynthesis in Novipirellula artificiosorum

Class: Metabolic intermediate biosynthesis. Proteins placed by automatic annotation (unreviewed entries).

Sub-pathway: 5-phospho-alpha-D-ribose 1-diphosphate from D-ribose 5-phosphate (route I)
Step 1 of 1: ribose-phosphate diphosphokinase (EC 2.7.6.1). Genes: prs (Poly41_38250, A0A5C6DHP7)
  D-ribose 5-phosphate + ATP = 5-phospho-alpha-D-ribose 1-diphosphate + AMP + H(+) [RHEA:15609]
